263819.5 (emmamglass/ProbioticsAndWomensHealth): Vitamin B6 metabolism
Organism: Yersinia aleksiciae
15 reactions and 15 genes.
The model file names no subsystems; reactions are grouped by the subsystem or pathway that their identifiers have in BiGG, VMH, KEGG or MetaCyc, so a group may be only a fragment of its pathway.
Identifiers like yak:ACZ76_12160 are KEGG genes, often of other species, which seem to stand in for this genome's matching genes.

1. O-Phospho-4-hydroxy-L-threonine phospho-lyase (adding water), EC 4.2.3.1
   4-(Phosphonooxy)-threonine + H2O -> 4-Hydroxy-L-threonine + Phosphate  (cytosol)
   Genes: yak:ACZ76_12160 or cff:CFF8240_1082

2. 2.7.1.35 (Plastidal), EC 2.7.1.-
   Pyridoxol + ATP <-> Pyridoxine phosphate + ADP + H+  (cytosol)
   Genes: ymo:HRD69_16140 or rsk:RSKD131_0231

3. 1.4.3.5 (Plastidal)
   O2 + Pyridoxine phosphate -> Pyridoxal phosphate + H2O2  (cytosol)
   Genes: ymo:HRD69_16150

4. Rxnbwi-11.D, EC 2.7.1.35
   Pyridoxal + ATP <-> Pyridoxal phosphate + ADP + H+  (cytosol)
   Genes: ymo:HRD69_16140 or rsk:RSKD131_0231

5. 2.7.1.35 (Plastidal)
   PM + ATP <-> Pyridoxamine phosphate + ADP + H+  (cytosol)
   Genes: ymo:HRD69_16140 or rsk:RSKD131_0231

6. 1.4.3.5 (Plastidal)
   H2O + O2 + Pyridoxamine phosphate -> NH3 + Pyridoxal phosphate + H2O2  (cytosol)
   Genes: ymo:HRD69_16150

7. D-erythrose 4-phosphate:NAD+ oxidoreductase, EC 1.2.1.72
   H2O + NAD + D-Erythrose4-phosphate <-> 4-Phosphoerythronate + NADH + 2 H+  (cytosol)
   Genes: yak:ACZ76_05210

8. 4-phospho-D-erythronate:NAD+ 2-oxidoreductase, EC 1.1.1.290
   4-Phosphoerythronate + NAD <-> 2-Oxo-3-hydroxy-4-phosphobutanoate + NADH + H+  (cytosol)
   Genes: yak:ACZ76_02665

9. O-Phospho-4-hydroxy-L-threonine:2-oxoglutarate aminotransferase, EC 2.6.1.52
   4-(Phosphonooxy)-threonine + 2-Oxoglutarate <-> L-Glutamate + 2-Oxo-3-hydroxy-4-phosphobutanoate  (cytosol)
   Genes: yak:ACZ76_16505

10. NAD-dependent threonine 4-phosphate dehydrogenase, EC 1.1.1.262
   NAD + 4-(Phosphonooxy)-threonine <-> 2-Amino-3-oxo-4-phosphonooxybutyrate + NADH + H+  (cytosol)
   Genes: rhj:HZY79_12550 or yak:ACZ76_12295

11. rxn05116
   H+ + 2-Amino-3-oxo-4-phosphonooxybutyrate -> CO2 + 3-Amino-2-oxopropyl phosphate  (cytosol)
   Genes: rhj:HZY79_12550 or yak:ACZ76_12295

12. pyridoxine 5'-phosphate synthase, EC 2.6.99.2
   3-Amino-2-oxopropyl phosphate + 1-deoxy-D-xylulose5-phosphate -> 2 H2O + Phosphate + H+ + Pyridoxine phosphate  (cytosol)
   Genes: yak:ACZ76_03975 or ctt:CtCNB1_0984

13. PYRIDOXINE-4-DEHYDROGENASE-RXN, EC 1.1.1.65
   NADP + Pyridoxol <-> NADPH + H+ + Pyridoxal  (cytosol)
   Genes: now:GBF35_23905 or rru:Rru_A1059 or bur:Bcep18194_B2855

14. Pyridoxine:oxygen oxidoreductase (deaminating), EC 1.1.3.12, 1.4.3.5
   O2 + Pyridoxol -> H2O2 + Pyridoxal  (cytosol)
   Genes: ymo:HRD69_16150

15. Pyridoxamine:oxygen oxidoreductase (deaminating), EC 1.4.3.5
   PM + H2O + O2 -> NH3 + H2O2 + Pyridoxal  (cytosol)
   Genes: ymo:HRD69_16150